Organism: Lentilactobacillus buchneri ATCC 4005, genome GCF_018314255.1 (Bacilli); 9 of 18 orthologous groups of one pathway present.

- GpsA, Glycerol-3-phosphate dehydrogenase (COG0240; EC 1.1.1.94): KE627_RS00985 (WP_013728133.1, 338 aa)
- GldA, Glycerol dehydrogenase (COG0371; EC 1.1.1.6): KE627_RS06845 (WP_056938922.1, 366 aa)
- PksG, 3-hydroxy-3-methylglutaryl CoA synthase (COG3425; EC 2.3.3.10): KE627_RS10905 (WP_013727776.1, 388 aa)
- HMG1, Hydroxymethylglutaryl-CoA reductase (COG1257; EC 1.1.1.34): KE627_RS02080 (WP_041805707.1, 416 aa)
- ERG12, Mevalonate kinase (COG1577; EC 2.7.1.36): KE627_RS11425 (WP_013727878.1, 361 aa), KE627_RS11435 (WP_056938626.1, 325 aa)
- MVD1, Mevalonate pyrophosphate decarboxylase (COG3407; EC 4.1.1.33): KE627_RS11430 (WP_013727879.1, 328 aa)
- LldD, Isopentenyl-diphosphate delta-isomerase (COG1304; EC 5.3.3.2): KE627_RS05960 (WP_056938679.1, 369 aa), KE627_RS11420 (WP_013727877.1, 344 aa)
- IspA, Geranylgeranyl pyrophosphate synthase (COG0142; EC 2.5.1.10): KE627_RS02110 (WP_013728393.1, 325 aa), KE627_RS11815 (WP_082602298.1, 297 aa)
- IspE, 4-diphosphocytidyl-2-C-methyl-D-erythritol 2-phosphate synthase (COG1947; EC 2.7.1.148): KE627_RS02035 (WP_056938774.1, 290 aa)
Not found in this genome: GlpA (COG0578), DAK1 (COG2376), ERG8 (COG3890), Idi (COG1443), Dxr (COG0743), IspD (COG1211), IspF (COG0245), IspG (COG0821), IspH (COG0761)

Pathway or system: Isoprenoid biosynthesis.
